One subsystem of Psychrobacter_glaciei_S31_bc26__testmultiplegenomes_RAST_fbamodel_SEED_model (TheMEMOLab/SalmonMicrobialGenomeAtlas_SMGA), a genome-scale metabolic model of Psychrobacter glaciei: 5 reactions and 5 genes.
The model file names no subsystems; reactions are grouped by the subsystem or pathway that their identifiers have in BiGG, VMH, KEGG or MetaCyc, so a group may be only a fragment of its pathway.

- PPi + Carboxyadenylated-MPT-synthases → ATP + MPT Synthases in the cytosol_0. adenylyltransferase and sulfurtransferase MOCS3 (EC 2.7.7.80), encoded by Psychrobacter_glaciei_S31_bc26__testmultiplegenomes.RAST.CDS.1528.
- Molybdopterin + 2 MPT Synthases → H2O + 8-amino-2,12,12-trihydroxy-4,4a,5a,6,9,10,11,11a,12,12a-decahydro-[1,3,2]dioxaphosphinino[4',5':5,6]pyrano[3,2-g]pteridine 2-oxide + 2 Thiocarboxylated-MPT-synthases in the cytosol_0. thiocarboxylated molybdopterin synthase cyclic pyranopterin monophosphate sulfurtransferase (EC 2.8.1.12), encoded by Psychrobacter_glaciei_S31_bc26__testmultiplegenomes.RAST.CDS.1879.
- H2O + (8S)-3',8-cyclo-7,8-dihydroguanosine 5'-triphosphate ⇌ PPi + 8-amino-2,12,12-trihydroxy-4,4a,5a,6,9,10,11,11a,12,12a-decahydro-[1,3,2]dioxaphosphinino[4',5':5,6]pyrano[3,2-g]pteridine 2-oxide in the cytosol_0. rxn45996_c0 (EC 4.6.1.17), encoded by Psychrobacter_glaciei_S31_bc26__testmultiplegenomes.RAST.CDS.1881.
- S-Adenosyl-L-methionine + GTP + A(H2) ⇌ L-Methionine + H+ + 5'-Deoxyadenosine + an oxidized electron carrier + (8S)-3',8-cyclo-7,8-dihydroguanosine 5'-triphosphate in the cytosol_0. rxn45425_c0 (EC 4.1.99.22), encoded by Psychrobacter_glaciei_S31_bc26__testmultiplegenomes.RAST.CDS.1884.
- H+ + Molybdate + 5'-O-{[({[(5aR,8R,9aR)-2-amino-4-oxo-6-sulfanyl-7-sulfido-3,5,5a,8,9a,10-hexahydro-4H-pyrano[3,2-g]pteridin-8-yl]methoxy}phosphinato)oxy]phosphinato}adenosine → H2O + AMP + Mo-molybdopterin in the cytosol_0. adenylyl molybdopterin molybdate molybdate transferase AMP forming (EC 2.10.1.1), encoded by Psychrobacter_glaciei_S31_bc26__testmultiplegenomes.RAST.CDS.1885.

Genes: Psychrobacter_glaciei_S31_bc26__testmultiplegenomes.RAST.CDS.1528, Psychrobacter_glaciei_S31_bc26__testmultiplegenomes.RAST.CDS.1884, Psychrobacter_glaciei_S31_bc26__testmultiplegenomes.RAST.CDS.1881, Psychrobacter_glaciei_S31_bc26__testmultiplegenomes.RAST.CDS.1885, Psychrobacter_glaciei_S31_bc26__testmultiplegenomes.RAST.CDS.1879

Subsystem: molybdenum cofactor biosynthesis